AGORA2 Lactobacillus oris PB013 T2 3: Flavonoid, isoflavonoid, and polyphenol metabolism
Organism: Lactobacillus oris PB013 T2 3
16 reactions and 15 genes.
Reactions are grouped by the subsystem they have in other AGORA2 strains.

1. S-Adenosyl-L-methionine:zymosterol C-methyltransferase (AMZMT)
   S-Adenosyl-L-methionine + zymosterol <=> S-Adenosyl-L-homocysteine + Fecosterol + H+  (cytoplasm)
   Genes: WP_003711885.1 or HMPREF9265_RS02815

2. S-Adenosyl-L-methionine: Cycloartenol Methyltransferase (CARTNLMT)
   S-Adenosyl-L-methionine + Cycloartenol <=> 24-Methylenecycloartanol + S-Adenosyl-L-homocysteine + H+  (cytoplasm)
   Genes: WP_003711885.1 or HMPREF9265_RS02815

3. S-Adenosyl-L-methionine:5,7,4-trihydroxyflavone 4-O-methyltransferase (SMTHFMT)
   S-Adenosyl-L-methionine + Apigenin <=> Acacetin + S-Adenosyl-L-homocysteine + H+  (cytoplasm)
   Genes: WP_003714999.1 or HMPREF9265_RS05310

4. hydroxycinnamoyl-CoA:anthocyanidin 3,5-diglucoside 5-O-glucoside-6-O-hydroxycinnamoyltransferase (HCCOAHCLT)
   Caffeoyl-CoA + Pelargonidin 3,5-di-beta-D-glucoside <=> CoA + H+ + Pelargonidin 3-glucoside 5-caffeoylglucoside  (cytoplasm)
   Genes: HMPREF9265_RS08135

5. hydroxycinnamoyl-CoA:anthocyanidin 3,5-diglucoside 5-O-glucoside-6-O-hydroxycinnamoyltransferase (HCCOAHCMLT)
   Caffeoyl-CoA + Delphinidin 3,5-diglucoside <=> CoA + Delphinidin 3-glucoside 5-caffoyl-glucoside + H+  (cytoplasm)
   Genes: HMPREF9265_RS08135

6. hydroxycinnamoyl-CoA:anthocyanidin 3,5-diglucoside 5-O-glucoside-6-O-hydroxycinnamoyltransferase (HCCOAHCT)
   4-coumaroyl-CoA(4-) + Pelargonidin 3,5-di-beta-D-glucoside <=> Pelargonidin 3-O-beta-D-glucoside 5-O-(6-coumaroyl-beta-D-glucoside) + CoA  (cytoplasm)
   Genes: HMPREF9265_RS08135

7. hydroxycinnamoyl-CoA:anthocyanidin 3,5-diglucoside 5-O-glucoside-6-O-hydroxycinnamoyltransferase (HCLCOAHCT)
   4-coumaroyl-CoA(4-) + Delphinidin 3,5-diglucoside <=> Delphinidin 3-O-beta-D-glucoside 5-O-(6-coumaroyl-beta-D-glucoside) + CoA  (cytoplasm)
   Genes: HMPREF9265_RS08135

8. hydroxycinnamoyl-CoA:anthocyanidin 3,5-diglucoside 5-O-glucoside-6-O-hydroxycinnamoyltransferase (HCMLCOAHCLT)
   Caffeoyl-CoA + Cyanin <=> Cyanidin 3-glucoside 5-caffeoylglucoside + CoA + H+  (cytoplasm)
   Genes: HMPREF9265_RS08135

9. hydroxycinnamoyl-CoA:anthocyanidin 3,5-diglucoside 5-O-glucoside-6-O-hydroxycinnamoyltransferase (HCMLCOAHCT)
   4-coumaroyl-CoA(4-) + Cyanin <=> Cyanidin 3-O-beta-D-glucoside 5-O-(6-coumaroyl-beta-D-glucoside) + CoA  (cytoplasm)
   Genes: HMPREF9265_RS08135

10. (R)-mandelate:NAD+ 2-oxidoreductase (MNDLTOR)
   NAD+ + (R)-Mandelate <=> Benzoylformate + H+ + NADH  (cytoplasm)
   Genes: HMPREF9265_RS08965 or WP_003714295.1

11. (R)-(+)-Citronellal:NAD+ Oxidoreductase (RCTRNLOR)
   H2O + NAD+ + (R)-(+)-Citronellal <=> Citronellate + 2 H+ + NADH  (cytoplasm)
   Genes: HMPREF9265_RS08965 or WP_003714295.1

12. (S)-(-)-Citronellal:NAD+ Oxidoreductase (SCTRNLOR)
   H2O + NAD+ + (S)-3,7-Dimethyloct-6-enal <=> Citronellate + 2 H+ + NADH  (cytoplasm)
   Genes: WP_003714295.1 or HMPREF9265_RS08965

13. thiomorpholine-3-carboxylate:NADP+ 5,6-oxidoreductase (TMCOR)
   NADP+ + Thiomorpholine 3-carboxylate <=> 3,4-Dehydrothiomorpholine-3-carboxylate + H+ + NADPH  (cytoplasm)
   Genes: WP_003711681.1 or WP_003711688.1 or WP_003711473.1

14. thiomorpholine-3-carboxylate:NAD+ 5,6-oxidoreductase (TMRPNCOR)
   NAD+ + Thiomorpholine 3-carboxylate <=> 3,4-Dehydrothiomorpholine-3-carboxylate + H+ + NADH  (cytoplasm)
   Genes: WP_003711473.1 or WP_003711681.1 or WP_003711688.1

15. violaxanthin-neoxanthin isomerase (epoxide-opening) (VXNTHNNI)
   Violaxanthin <=> Neoxanthin  (cytoplasm)
   Genes: N4599_RS00355 [WP_003712679.1] or WP_003711515.1 or WP_003712983.1 or HMPREF9265_RS01425 or HMPREF9265_RS05155

16. violaxanthin-neoxanthin isomerase (epoxide-opening) (VXTHNNXI)
   9-cis-Neoxanthin <=> 9-cis-Violaxanthin  (cytoplasm)
   Genes: N4599_RS00355 [WP_003712679.1] or WP_003711515.1 or WP_003712983.1 or HMPREF9265_RS01425 or HMPREF9265_RS05155